A KEGG organism pathway
Organism: Orbus wheelerorum (Prokaryotes > Bacteria > other Gammaproteobacteria > Orbus)
Genes are placed on KEGG's reference pathway by orthology. The organism may not use every step.

## Genes
RHO14_10220: 5-formyltetrahydrofolate cyclo-ligase [K01934; EC 6.3.3.2]
folA (RHO14_12750): (GenBank) type 3 dihydrofolate reductase [K00287; EC 1.5.1.3]
glyA (RHO14_10295): (GenBank) serine hydroxymethyltransferase [K00600; EC 2.1.2.1]
thyA (RHO14_11815): (GenBank) thymidylate synthase [K00560; EC 2.1.1.45]
mmuM (RHO14_09130): (GenBank) homocysteine S-methyltransferase [K00547; EC 2.1.1.10]

Name of this pathway: Folate transport and metabolism - Orbus wheelerorum
KEGG pathway owh04981
Class: Organismal Systems > Digestive system
